flavonol biosynthesis

Organism: Saccharum spontaneum
Source: WildsugarcaneCyc enzyme list, placed on PMN pathways by enzyme name (computationally predicted pathway/genome database)

Reactions in order:
1. (+)-dihydrokaempferol + NADPH + dioxygen => (+)-taxifolin + NADP+ + H2O (EC 1.14.13.21; RXN-525)
   enzyme: flavonoid 3'-monooxygenase, encoded by SSPON.02G0029110-1T, SSPON.02G0029110-2P, SSPON.02G0029110-3D, SSPON.04G0009150-1T, SSPON.04G0009150-3D, SSPON.04G0009150-8P, SSPON.04G0009150-9P, SSPON.01G0026610-1A, SSPON.04G0036270-1D, SSPON.01G0040520-3D, SSPON.01G0058920-1D, SSPON.01G0034640-1B, SSPON.02G0003770-1A, SSPON.06G0011070-2T, SSPON.02G0009650-1A, SSPON.04G0009150-2B, SSPON.01G0010310-2B, SSPON.02G0013870-1A, SSPON.02G0013870-1P, SSPON.01G0039600-1B, SSPON.07G0006380-1A, SSPON.01G0040520-1B, SSPON.02G0026690-1A, SSPON.02G0029110-1A, SSPON.02G0029120-1A, SSPON.07G0006380-1T, SSPON.07G0006380-2C, SSPON.02G0009650-2B, SSPON.01G0034640-2C, SSPON.02G0013870-1T, SSPON.02G0013870-2B, SSPON.01G0010310-3C, SSPON.01G0040520-1T, SSPON.02G0009650-1P, SSPON.02G0026690-2B, SSPON.02G0042170-1B, SSPON.02G0042350-1B, SSPON.02G0042360-1B, SSPON.06G0011070-1A, SSPON.06G0011070-1T, SSPON.06G0014160-1A, SSPON.02G0029110-1P, SSPON.02G0029110-2B, SSPON.02G0009650-2P, SSPON.02G0003770-2C, SSPON.06G0014160-1P, SSPON.06G0014160-2B, SSPON.02G0009650-3C, SSPON.02G0009650-3P, SSPON.08G0021290-1B, SSPON.02G0013870-2P, SSPON.02G0013870-3C, SSPON.06G0011070-2C, SSPON.02G0009650-4P, SSPON.06G0014160-3C, SSPON.02G0042350-2C, SSPON.02G0042360-2C, SSPON.06G0011070-3D, SSPON.02G0042360-1P, SSPON.02G0052460-1C, SSPON.04G0009150-1A, SSPON.04G0009150-1P, SSPON.04G0009150-2P, SSPON.04G0009150-3P, SSPON.04G0009150-4P, SSPON.04G0009150-5P, SSPON.04G0009150-6P, SSPON.04G0009160-1A, SSPON.02G0003770-3D, SSPON.02G0009650-4D, SSPON.02G0013870-2T, SSPON.02G0013870-4D, SSPON.02G0037560-2D, SSPON.04G0009150-7P, SSPON.02G0052460-2D
2. (+)-taxifolin + dioxygen + NADPH + H+ => (+)-dihydromyricetin + NADP+ + H2O (EC 1.14.13; RXN-13718)
   no enzyme is linked to this step in the database
3. (+)-dihydrokaempferol + 2 dioxygen + 2 NADPH + H+ => (+)-dihydromyricetin + 2 NADP+ + 2 H2O (EC 1.14.13.88; RXN-7782)
   no enzyme is linked to this step in the database
4. (+)-dihydromyricetin + 2-oxoglutarate + dioxygen => myricetin + succinate + CO2 + H2O (EC 1.14.20.6; RXN-8450)
   no enzyme is linked to this step in the database
   follows step 2
5. (+)-dihydrokaempferol + 2-oxoglutarate + dioxygen => kaempferol + succinate + CO2 + H2O + H+ (EC 1.14.11.23; RXN1F-93)
   enzyme: Flavonol synthase, encoded by SSPON.06G0031240-2D, SSPON.03G0023840-1A, SSPON.03G0023860-1A, SSPON.03G0023840-2B, SSPON.06G0018590-1A, SSPON.08G0008590-1A, SSPON.08G0014150-1A, SSPON.08G0014150-2B, SSPON.06G0031240-1C, SSPON.08G0013290-2D, SSPON.08G0014150-3D, SSPON.04G0022970-1B, SSPON.04G0022970-2C, SSPON.04G0022970-1P
6. kaempferol + NADPH + H+ + dioxygen => quercetin + NADP+ + H2O (EC 1.14.13.21; RXN-12510)
   no enzyme is linked to this step in the database
7. (+)-taxifolin + 2-oxoglutarate + dioxygen => quercetin + succinate + CO2 + H2O (EC 1.14.20.6; RXN-527)
   enzyme: Flavonol synthase, encoded by SSPON.06G0031240-2D, SSPON.03G0023840-1A, SSPON.03G0023860-1A, SSPON.03G0023840-2B, SSPON.06G0018590-1A, SSPON.08G0008590-1A, SSPON.08G0014150-1A, SSPON.08G0014150-2B, SSPON.06G0031240-1C, SSPON.08G0013290-2D, SSPON.08G0014150-3D, SSPON.04G0022970-1B, SSPON.04G0022970-2C, SSPON.04G0022970-1P
   follows step 1

Genes (89): SSPON.02G0029110-1T, SSPON.02G0029110-2P, SSPON.02G0029110-3D, SSPON.04G0009150-1T, SSPON.04G0009150-3D, SSPON.04G0009150-8P, SSPON.04G0009150-9P, SSPON.01G0026610-1A, SSPON.04G0036270-1D, SSPON.01G0040520-3D, SSPON.01G0058920-1D, SSPON.01G0034640-1B, SSPON.02G0003770-1A, SSPON.06G0011070-2T, SSPON.02G0009650-1A, SSPON.04G0009150-2B, SSPON.01G0010310-2B, SSPON.02G0013870-1A, SSPON.02G0013870-1P, SSPON.01G0039600-1B, SSPON.07G0006380-1A, SSPON.01G0040520-1B, SSPON.02G0026690-1A, SSPON.02G0029110-1A, SSPON.02G0029120-1A, SSPON.07G0006380-1T, SSPON.07G0006380-2C, SSPON.02G0009650-2B, SSPON.01G0034640-2C, SSPON.02G0013870-1T, SSPON.02G0013870-2B, SSPON.01G0010310-3C, SSPON.01G0040520-1T, SSPON.02G0009650-1P, SSPON.02G0026690-2B, SSPON.02G0042170-1B, SSPON.02G0042350-1B, SSPON.02G0042360-1B, SSPON.06G0011070-1A, SSPON.06G0011070-1T, SSPON.06G0014160-1A, SSPON.02G0029110-1P, SSPON.02G0029110-2B, SSPON.02G0009650-2P, SSPON.02G0003770-2C, SSPON.06G0014160-1P, SSPON.06G0014160-2B, SSPON.02G0009650-3C, SSPON.02G0009650-3P, SSPON.08G0021290-1B, SSPON.02G0013870-2P, SSPON.02G0013870-3C, SSPON.06G0011070-2C, SSPON.02G0009650-4P, SSPON.06G0014160-3C, SSPON.02G0042350-2C, SSPON.02G0042360-2C, SSPON.06G0011070-3D, SSPON.02G0042360-1P, SSPON.02G0052460-1C, SSPON.04G0009150-1A, SSPON.04G0009150-1P, SSPON.04G0009150-2P, SSPON.04G0009150-3P, SSPON.04G0009150-4P, SSPON.04G0009150-5P, SSPON.04G0009150-6P, SSPON.04G0009160-1A, SSPON.02G0003770-3D, SSPON.02G0009650-4D, SSPON.02G0013870-2T, SSPON.02G0013870-4D, SSPON.02G0037560-2D, SSPON.04G0009150-7P, SSPON.02G0052460-2D, SSPON.06G0031240-2D, SSPON.03G0023840-1A, SSPON.03G0023860-1A, SSPON.03G0023840-2B, SSPON.06G0018590-1A, SSPON.08G0008590-1A, SSPON.08G0014150-1A, SSPON.08G0014150-2B, SSPON.06G0031240-1C, SSPON.08G0013290-2D, SSPON.08G0014150-3D, SSPON.04G0022970-1B, SSPON.04G0022970-2C, SSPON.04G0022970-1P

Identifier: PWY-3101
Pathway class: Flavonol Biosynthesis
Linked pathways: (+)-dihydrokaempferol -> syringetin biosynthesis -> flavonoid biosynthesis
Evidence in the reference record: experimental
References: PMID 20357139

Summary (from the reference record of this pathway):
3 major flavonoids have been described from leaves of greenhouse grown Arabidopsis (ecotype Ws): (1) kaempferol-3-O-gentiobioside-7-rhamnoside, (2) kampferol 3-O-β-D-glucopyranoside-7-O-α-L-rhamnopyranoside and (3) kaempferol 3-O-α-L-rhamnopyranoside-7-O-α-L-rhmnopyranoside. The exact sequence of reactions is not known; here, one of the possibilities is given [PMID 10514319]. In seeds, quercetin is the primary flavonol and kaempferol is the main flavonol in whole flowers, discussed in [PMID 9112784].
